Glycolate biosynthesis in Fluviibacter phosphoraccumulans

Class: Organic acid metabolism. Proteins placed by automatic annotation (unreviewed entries).

Sub-pathway: glycolate from 2-phosphoglycolate
Step 1 of 1: phosphoglycolate phosphatase (EC 3.1.3.18). Genes: gph (ICHIAU1_02070, A0A7R6R4S0)
  2-phosphoglycolate + H2O = glycolate + phosphate [RHEA:14369]
